Gluconeogenesis in Quiscalus mexicanus

Class: Carbohydrate biosynthesis. Proteins placed by automatic annotation (unreviewed entries).

Member: phosphoenolpyruvate carboxykinase (GTP) (EC 4.1.1.32). Genes: Pck1 (QUIMEX_R00747, A0A7L2EUL2)
  oxaloacetate + GTP = phosphoenolpyruvate + GDP + CO2 [RHEA:10388]
  L-seryl-[protein] + GTP = O-phospho-L-seryl-[protein] + GDP + H(+) [RHEA:64020]
Member: fructose-bisphosphatase (EC 3.1.3.11). Genes: Fbp2 (QUIMEX_R01815, A0A7L2FG59), Fbp1 (QUIMEX_R01814, A0A7L2FHE6)
  beta-D-fructose 1,6-bisphosphate + H2O = beta-D-fructose 6-phosphate + phosphate [RHEA:11064]
Member: glucose-6-phosphatase (EC 3.1.3.9). Genes: G6pc2 (QUIMEX_R04400, A0A7L2EUE2), G6pc (QUIMEX_R10172, A0A7L2EXH7)
  D-glucose 6-phosphate + H2O = D-glucose + phosphate [RHEA:16689]
Member: triose-phosphate isomerase (EC 5.3.1.1); methylglyoxal synthase (EC 4.2.3.3). Genes: Tpi1 (QUIMEX_R00439, A0A7L2FGK4)
  D-glyceraldehyde 3-phosphate = dihydroxyacetone phosphate [RHEA:18585]
  dihydroxyacetone phosphate = methylglyoxal + phosphate [RHEA:17937]
